Organism: Eragrostis curvula
Source: MapMan bin assignment (PLAZA 5.0)

Genes assigned to this bin (1):
- EJB05_04250

MapMan bin: Nucleotide metabolism > purines > catabolism > 5'-nucleotidase
Identifier: 6.1.5.1
Parent bin: Nucleotide metabolism > purines > catabolism
